Protoporphyrin-IX biosynthesis in Vreelandella maris

Class: Porphyrin-containing compound metabolism. Proteins placed by automatic annotation (unreviewed entries).

Sub-pathway: 5-aminolevulinate from L-glutamyl-tRNA(Glu)
Step 1 of 2: glutamyl-tRNA reductase (EC 1.2.1.70). Genes: hemA (HUO07_00665, A0A7Y6V6S9)
  (S)-4-amino-5-oxopentanoate + tRNA(Glu) + NADP(+) = L-glutamyl-tRNA(Glu) + NADPH + H(+) [RHEA:12344]
Step 2 of 2: glutamate-1-semialdehyde 2,1-aminomutase (EC 5.4.3.8). Genes: hemL (HUO07_06680, A0A7Y6RBN9)
  (S)-4-amino-5-oxopentanoate = 5-aminolevulinate [RHEA:14265]

Sub-pathway: coproporphyrinogen-III from 5-aminolevulinate
Step 1 of 4: porphobilinogen synthase (EC 4.2.1.24). Genes: hemB (HUO07_02950, A0A7Y6RA37)
  2 5-aminolevulinate = porphobilinogen + 2 H2O + H(+) [RHEA:24064]
Step 2 of 4: hydroxymethylbilane synthase (EC 2.5.1.61). Genes: hemC (HUO07_07305, A0A7Y6V8J3)
  4 porphobilinogen + H2O = hydroxymethylbilane + 4 NH4(+) [RHEA:13185]
Step 3 of 4: uroporphyrinogen-III synthase (EC 4.2.1.75). Genes: HUO07_07300 (A0A7Y6RBT3)
  hydroxymethylbilane = uroporphyrinogen III + H2O [RHEA:18965]
Step 4 of 4: uroporphyrinogen decarboxylase (EC 4.1.1.37). Genes: hemE (HUO07_13040, A0A7Y6V9P0)
  uroporphyrinogen III + 4 H(+) = coproporphyrinogen III + 4 CO2 [RHEA:19865]

Sub-pathway: protoporphyrinogen-IX from coproporphyrinogen-III (AdoMet route)
Step 1 of 1: coproporphyrinogen dehydrogenase (EC 1.3.98.3). Genes: hemN (HUO07_03235, A0A7Y6V8A9)
  coproporphyrinogen III + 2 S-adenosyl-L-methionine = protoporphyrinogen IX + 2 5'-deoxyadenosine + 2 L-methionine + 2 CO2 [RHEA:15425]

Sub-pathway: protoporphyrinogen-IX from coproporphyrinogen-III (O2 route)
Step 1 of 1: coproporphyrinogen oxidase (EC 1.3.3.3). Genes: hemF (HUO07_04880, A0A7Y6RB16)
  coproporphyrinogen III + O2 + 2 H(+) = protoporphyrinogen IX + 2 CO2 + 2 H2O [RHEA:18257]

Sub-pathway: protoporphyrin-IX from protoporphyrinogen-IX
Step 1 of 1. Genes: hemJ (HUO07_06690, A0A7Y6RBD8), HUO07_17475 (A0A7Y6VAX1)
  protoporphyrinogen IX + 3 A = protoporphyrin IX + 3 AH2 [RHEA:62000]
